Carbohydrate-active enzymes of one genome, by CAZy family (locus or protein name [GenBank protein]).
Glycoside Hydrolases (GH) in 77 proteins; GlycosylTransferases (GT) in 80 proteins; Polysaccharide Lyases (PL) in 4 proteins; Carbohydrate Esterases (CE) in 6 proteins; Auxiliary Activitys (AA) in 1 proteins; Carbohydrate-Binding Modules (CBM) in 18 proteins

GH2 (1): CEJ98_33450 [ASD83744.1]
GH2+CBM32+CBM32+CBM32+GH64 (1): CEJ98_00795 [ASD77689.1]
GH3 (3): CEJ98_05280 [ASD78484.1]; CEJ98_34140 [ASD83861.1]; CEJ98_13785 [ASD81416.1]
GH5 (1): CEJ98_31115 [ASD83323.1]
GH8 (1): CEJ98_32975 [ASD83659.1]
GH12 (1): CEJ98_21995 [ASD81684.1]
GH13 (2): CEJ98_27185 (TreZ) [ASD84435.1]; CEJ98_27170 (TreS) [ASD82612.1]
GH15 (1): CEJ98_16695 [ASD80455.1]
GH16 (1): CEJ98_10050 [ASD79318.1]
GH18 (2): CEJ98_23780 [ASD81999.1]; CEJ98_28145 [ASD82787.1]
GH18+CBM73+CBM5 (1): CEJ98_26320 [ASD82463.1]
GH19 (1): CEJ98_09250 [ASD79178.1]
GH20 (2): CEJ98_04105 [ASD78280.1]; CEJ98_28805 (fragment) [ASD82905.1]
GH23 (7): CEJ98_20395 [ASD81108.1]; CEJ98_27505 [ASD82670.1]; CEJ98_15635 [ASD80265.1]; CEJ98_04225 [ASD78299.1]; CEJ98_16425 [ASD80404.1]; CEJ98_26310 [ASD82462.1]; CEJ98_31755 [ASD84494.1]
GH23+CBM50+CBM50 (1): CEJ98_06435 [ASD78680.1]
GH24 (3): CEJ98_16395 [ASD80399.1]; CEJ98_08455 [ASD79039.1]; CEJ98_04495 [ASD78350.1]
GH27+CBM13 (1): CEJ98_10190 [ASD79344.1]
GH27+CBM35+CBM35 (1): CEJ98_35250 [ASD84067.1]
GH28 (3): CEJ98_37500 [ASD84662.1]; CEJ98_13975 [ASD79980.1]; CEJ98_10335 [ASD79371.1]
GH35 (1): CEJ98_10225 [ASD79350.1]
GH37 (1): CEJ98_35725 (TreA) [ASD84555.1]
GH39 (1): CEJ98_22875 [ASD81838.1]
GH42 (1): CEJ98_28560 [ASD82862.1]
GH54 (1): CEJ98_10560 [ASD79412.1]
GH55 (1): CEJ98_31200 [ASD83339.1]
GH64 (1): CEJ98_23865 [ASD82015.1]
GH73 (3): CEJ98_08435 [ASD79036.1]; CEJ98_20315 (FlgJ) [ASD81094.1]; CEJ98_33970 [ASD83831.1]
GH73+CBM50 (1): CEJ98_26880 [ASD82563.1]
GH77 (1): CEJ98_27190 (MalQ) [ASD82615.1]
GH92 (3): CEJ98_34370 [ASD83903.1]; CEJ98_34145 [ASD83862.1]; CEJ98_33455 [ASD83745.1]
GH95 (1): CEJ98_31830 [ASD83456.1]
GH102 (1): CEJ98_02390 [ASD77971.1]
GH103 (1): CEJ98_04825 (MltB) [ASD78403.1]
GH108 (1): CEJ98_14925 [ASD80138.1]
GH114 (1): CEJ98_31155 [ASD83331.1]
GH135 (1): CEJ98_29325 [ASD82999.1]
GH166+CE21 (1): CEJ98_24265 [ASD84391.1]
GH176 (1): CEJ98_35640 [ASD84138.1]
GH195+CBM92 (1): CEJ98_29610 [ASD83047.1]
GHnc (8): CEJ98_37550 [ASD84669.1]; CEJ98_04285 [ASD78311.1]; CEJ98_14315 [ASD80036.1]; CEJ98_37560 [ASD84670.1]; CEJ98_26580 [ASD82511.1]; CEJ98_00250 [ASD77589.1]; CEJ98_01155 [ASD77749.1]; CEJ98_11575 [ASD79592.1]
GHnc+GH13 (1): CEJ98_27165 [ASD84434.1]
GT1 (1): CEJ98_28175 [ASD82790.1]
GT2 (21): CEJ98_16630 [ASD80443.1]; CEJ98_07155 [ASD78803.1]; CEJ98_32170 [ASD83515.1]; CEJ98_21415 [ASD81577.1]; CEJ98_22945 [ASD81850.1]; CEJ98_03985 [ASD78258.1]; CEJ98_32165 [ASD84501.1]; CEJ98_36495 [ASD84288.1]; CEJ98_11395 [ASD79559.1]; CEJ98_32485 [ASD83571.1]; CEJ98_28165 [ASD84449.1]; CEJ98_31515 [ASD83398.1]; CEJ98_22960 [ASD81853.1]; CEJ98_03945 [ASD78250.1]; CEJ98_03990 [ASD78259.1]; CEJ98_10035 [ASD81363.1]; CEJ98_04025 [ASD78265.1]; CEJ98_05920 [ASD78591.1]; CEJ98_02235 [ASD77944.1]; CEJ98_32985 [ASD83661.1]; CEJ98_16635 [ASD80444.1]
GT2+GT2 (1): CEJ98_03950 [ASD78251.1]
GT4 (19): CEJ98_10010 [ASD79312.1]; CEJ98_03975 [ASD78256.1]; CEJ98_24240 [ASD82086.1]; CEJ98_36510 [ASD84291.1]; CEJ98_03490 [ASD78168.1]; CEJ98_04020 [ASD78264.1]; CEJ98_05420 [ASD78502.1]; CEJ98_22890 [ASD81841.1]; CEJ98_10005 [ASD81362.1]; CEJ98_16125 [ASD80347.1]; CEJ98_29690 [ASD83063.1]; CEJ98_00980 [ASD77721.1]; CEJ98_03520 [ASD78174.1]; CEJ98_10045 [ASD79317.1]; CEJ98_27985 [ASD82759.1]; CEJ98_03525 [ASD78175.1]; CEJ98_22910 [ASD81844.1]; CEJ98_36515 [ASD84292.1]; CEJ98_11535 [ASD79586.1]
GT4+GT2+GT4 (1): CEJ98_03505 [ASD78171.1]
GT4+GT4 (1): CEJ98_22440 [ASD81763.1]
GT5 (1): CEJ98_10140 [ASD79335.1]
GT9 (3): CEJ98_18240 (WaaF) [ASD81474.1]; CEJ98_16645 [ASD80446.1]; CEJ98_04040 (WaaC) [ASD78268.1]
GT17 (1): CEJ98_02240 [ASD77945.1]
GT19 (1): CEJ98_12365 [ASD79725.1]
GT20 (4): CEJ98_17025 (OtsA) [ASD80510.1]; CEJ98_21380 (OtsA) [ASD81570.1]; CEJ98_36065 (OtsA) [ASD84211.1]; CEJ98_05410 (OtsA) [ASD81294.1]
GT21 (2): CEJ98_05470 [ASD78511.1]; CEJ98_22685 [ASD84372.1]
GT28 (1): CEJ98_02510 (MurG) [ASD77990.1]
GT30 (1): CEJ98_04050 [ASD78270.1]
GT41 (2): CEJ98_00935 [ASD77712.1]; CEJ98_26230 [ASD82446.1]
GT51 (6): CEJ98_32290 [ASD84504.1]; CEJ98_24590 (PbpC) [ASD82154.1]; CEJ98_27210 [ASD82617.1]; CEJ98_02780 (MtgA) [ASD78039.1]; CEJ98_11875 [ASD79643.1]; CEJ98_01725 [ASD81251.1]
GT83 (1): CEJ98_11380 [ASD79556.1]
GT84+GH189+GH94 (1): CEJ98_31905 [ASD84496.1]
GT104 (1): CEJ98_05295 [ASD78487.1]
GT107+GT107 (1): CEJ98_03485 [ASD78167.1]
GT112 (1): CEJ98_25345 [ASD82285.1]
GT119 (2): CEJ98_02505 (FtsW) [ASD77989.1]; CEJ98_20790 [ASD81177.1]
GT121 (2): CEJ98_02245 [ASD77946.1]; CEJ98_16640 [ASD80445.1]
GTnc (4): CEJ98_36500 [ASD84289.1]; CEJ98_29965 [ASD83112.1]; CEJ98_10040 [ASD79316.1]; CEJ98_03970 [ASD78255.1]
PL7 (4): CEJ98_10675 [ASD79431.1]; CEJ98_34175 [ASD83868.1]; CEJ98_29315 [ASD82997.1]; CEJ98_28860 [ASD82916.1]
CE4 (1): CEJ98_11955 [ASD79657.1]
CE9 (2): CEJ98_19235 (NagA) [ASD81494.1]; CEJ98_12070 [ASD79676.1]
CE11 (2): CEJ98_03565 [ASD78181.1]; CEJ98_02545 [ASD77997.1]
AA10 (1): CEJ98_18935 [ASD80843.1]
CBM5+GH46 (1): CEJ98_27050 [ASD82592.1]
CBM12+GH18 (1): CEJ98_22650 [ASD81800.1]
CBM12+GH19 (1): CEJ98_24100 [ASD82060.1]
CBM18 (1): CEJ98_14490 [ASD80064.1]
CBM48+GH13 (3): CEJ98_27175 [ASD82613.1]; CEJ98_33835 (GlgX) [ASD84532.1]; CEJ98_27180 (GlgX) [ASD82614.1]
CBM50 (3): CEJ98_06825 [ASD78750.1]; CEJ98_11230 [ASD79530.1]; CEJ98_22215 [ASD81721.1]

This is Burkholderia gladioli pv. gladioli KACC 11889.